Organism: Sorghum bicolor
Source: MapMan bin assignment (PLAZA 5.0)

Genes assigned to this bin (1):
- LOC8075479 (ubiquitin carboxyl-terminal hydrolase 6)

MapMan bin: Protein homeostasis > ubiquitin-proteasome system > ubiquitin-fold protein deconjugation > ubiquitin deconjugation > UBP deubiquitinase activities > deubiquitinase (UBP6-7)
Identifier: 19.2.3.1.1.4
Parent bin: Protein homeostasis > ubiquitin-proteasome system > ubiquitin-fold protein deconjugation > ubiquitin deconjugation > UBP deubiquitinase activities
